Organism: Erigeron canadensis
Source: MapMan bin assignment (PLAZA 5.0)

Genes assigned to this bin (1):
- ECA236G0294

MapMan bin: Protein homeostasis > ubiquitin-proteasome system > 26S proteasome > 20S core particle > alpha-type components > component alpha type-2
Identifier: 19.2.5.1.1.2
Parent bin: Protein homeostasis > ubiquitin-proteasome system > 26S proteasome > 20S core particle > alpha-type components
